Organism: Tursiops truncatus. Proteins placed by automatic annotation (unreviewed entries).

Sub-pathway: CDP-diacylglycerol from sn-glycerol 3-phosphate
Step 1 of 3: glycerol-3-phosphate 1-O-acyltransferase (EC 2.3.1.15). Genes: GPAM (A0A2U4BR24)
  sn-glycerol 3-phosphate + an acyl-CoA = a 1-acyl-sn-glycero-3-phosphate + CoA [RHEA:15325]
  sn-glycerol 3-phosphate + hexadecanoyl-CoA = 1-hexadecanoyl-sn-glycero-3-phosphate + CoA [RHEA:35723]
  sn-glycerol 3-phosphate + (9Z)-octadecenoyl-CoA = 1-(9Z-octadecenoyl)-sn-glycero-3-phosphate + CoA [RHEA:37199]
  dodecanoyl-CoA + sn-glycerol 3-phosphate = 1-dodecanoyl-sn-glycerol 3-phosphate + CoA [RHEA:35727]
  (9Z,12Z)-octadecadienoyl-CoA + sn-glycerol 3-phosphate = 1-(9Z,12Z)-octadecadienoyl-sn-glycero-3-phosphate + CoA [RHEA:37203]
  sn-glycerol 3-phosphate + octadecanoyl-CoA = 1-octadecanoyl-sn-glycero-3-phosphate + CoA [RHEA:37195]
  1-acyl-sn-glycero-3-phospho-(1'-sn-glycerol) + an acyl-CoA = a 1,2-diacyl-sn-glycero-3-phospho-(1'-sn-glycerol) + CoA [RHEA:33203]
Step 1 of 3: glycerol-3-phosphate 1-O-acyltransferase (EC 2.3.1.15). Genes: GPAM (A0A2U4BQQ7)
  sn-glycerol 3-phosphate + an acyl-CoA = a 1-acyl-sn-glycero-3-phosphate + CoA [RHEA:15325]
  sn-glycerol 3-phosphate + hexadecanoyl-CoA = 1-hexadecanoyl-sn-glycero-3-phosphate + CoA [RHEA:35723]
  sn-glycerol 3-phosphate + (9Z)-octadecenoyl-CoA = 1-(9Z-octadecenoyl)-sn-glycero-3-phosphate + CoA [RHEA:37199]
  (9Z,12Z)-octadecadienoyl-CoA + sn-glycerol 3-phosphate = 1-(9Z,12Z)-octadecadienoyl-sn-glycero-3-phosphate + CoA [RHEA:37203]
  dodecanoyl-CoA + sn-glycerol 3-phosphate = 1-dodecanoyl-sn-glycerol 3-phosphate + CoA [RHEA:35727]
  sn-glycerol 3-phosphate + octadecanoyl-CoA = 1-octadecanoyl-sn-glycero-3-phosphate + CoA [RHEA:37195]
  1-acyl-sn-glycero-3-phospho-(1'-sn-glycerol) + an acyl-CoA = a 1,2-diacyl-sn-glycero-3-phospho-(1'-sn-glycerol) + CoA [RHEA:33203]
Step 3 of 3: phosphatidate cytidylyltransferase (EC 2.7.7.41). Genes: LOC101339418 (A0A2U4C3R9)
  a 1,2-diacyl-sn-glycero-3-phosphate + CTP + H(+) = a CDP-1,2-diacyl-sn-glycerol + diphosphate [RHEA:16229]
Step 3 of 3: phosphatidate cytidylyltransferase (EC 2.7.7.41). Genes: CDS2 (A0A2U4BV46)
  a 1,2-diacyl-sn-glycero-3-phosphate + CTP + H(+) = a CDP-1,2-diacyl-sn-glycerol + diphosphate [RHEA:16229]
  1-octadecanoyl-2-(5Z,8Z,11Z,14Z-eicosatetraenoyl)-sn-glycero-3-phosphate + CTP + H(+) = 1-octadecanoyl-2-(5Z,8Z,11Z,14Z-eicosatetraenoyl)-sn-glycero-3-cytidine-5'-diphosphate + diphosphate [RHEA:45648]
  1,2-di-(5Z,8Z,11Z,14Z)-eicosatetraenoyl-sn-glycero-3-phosphate + CTP + H(+) = 1,2-di-(5Z,8Z,11Z,14Z-eicosatetraenoyl)-sn-glycero-3-cytidine-5'-diphosphate + diphosphate [RHEA:45656]
  1,2-di-(9Z-octadecenoyl)-sn-glycero-3-phosphate + CTP + H(+) = 1,2-di-(9Z-octadecenoyl)-sn-glycero-3-cytidine-5'-diphosphate + diphosphate [RHEA:45676]
  1-octadecanoyl-2-(9Z,12Z-octadecadienoyl)-sn-glycero-3-phosphate + CTP + H(+) = 1-octadecanoyl-2-(9Z,12Z-octadecadienoyl)-sn-glycero-3-cytidine-5'-diphosphate + diphosphate [RHEA:45660]
  1,2-di-(9Z,12Z-octadecadienoyl)-sn-glycero-3-phosphate + CTP + H(+) = 1,2-di-(9Z,12Z-octadecadienoyl)-sn-glycero-3-cytidine-5'-diphosphate + diphosphate [RHEA:45672]
  1-octadecanoyl-2-(4Z,7Z,10Z,13Z,16Z,19Z-docosahexaenoyl)-sn-glycero-3-phosphate + CTP + H(+) = 1-octadecanoyl-2-(4Z,7Z,10Z,13Z,16Z,19Z-docosahexaenoyl)-sn-glycero-3-cytidine-5'-diphosphate + diphosphate [RHEA:45668]
  1-octadecanoyl-2-(9Z-octadecenoyl)-sn-glycero-3-phosphate + CTP + H(+) = 1-octadecanoyl-2-(9Z-octadecenoyl)-sn-glycero-3-cytidine-5'-diphosphate + diphosphate [RHEA:45664]
  1-hexadecanoyl-2-(5Z,8Z,11Z,14Z-eicosatetraenoyl)-sn-glycero-3-phosphate + CTP + H(+) = 1-hexadecanoyl-2-(5Z,8Z,11Z,14Z-eicosatetraenoyl)-sn-glycero-3-cytidine-5'-diphosphate + diphosphate [RHEA:45652]
Step 3 of 3: phosphatidate cytidylyltransferase (EC 2.7.7.41). Genes: CDS1 (A0A2U4AMM6)
  a 1,2-diacyl-sn-glycero-3-phosphate + CTP + H(+) = a CDP-1,2-diacyl-sn-glycerol + diphosphate [RHEA:16229]
  1-octadecanoyl-2-(5Z,8Z,11Z,14Z-eicosatetraenoyl)-sn-glycero-3-phosphate + CTP + H(+) = 1-octadecanoyl-2-(5Z,8Z,11Z,14Z-eicosatetraenoyl)-sn-glycero-3-cytidine-5'-diphosphate + diphosphate [RHEA:45648]
  1,2-di-(9Z-octadecenoyl)-sn-glycero-3-phosphate + CTP + H(+) = 1,2-di-(9Z-octadecenoyl)-sn-glycero-3-cytidine-5'-diphosphate + diphosphate [RHEA:45676]
  1,2-di-(5Z,8Z,11Z,14Z)-eicosatetraenoyl-sn-glycero-3-phosphate + CTP + H(+) = 1,2-di-(5Z,8Z,11Z,14Z-eicosatetraenoyl)-sn-glycero-3-cytidine-5'-diphosphate + diphosphate [RHEA:45656]
  1,2-di-(9Z,12Z-octadecadienoyl)-sn-glycero-3-phosphate + CTP + H(+) = 1,2-di-(9Z,12Z-octadecadienoyl)-sn-glycero-3-cytidine-5'-diphosphate + diphosphate [RHEA:45672]
  1-octadecanoyl-2-(4Z,7Z,10Z,13Z,16Z,19Z-docosahexaenoyl)-sn-glycero-3-phosphate + CTP + H(+) = 1-octadecanoyl-2-(4Z,7Z,10Z,13Z,16Z,19Z-docosahexaenoyl)-sn-glycero-3-cytidine-5'-diphosphate + diphosphate [RHEA:45668]
  1-octadecanoyl-2-(9Z,12Z-octadecadienoyl)-sn-glycero-3-phosphate + CTP + H(+) = 1-octadecanoyl-2-(9Z,12Z-octadecadienoyl)-sn-glycero-3-cytidine-5'-diphosphate + diphosphate [RHEA:45660]
  1-octadecanoyl-2-(9Z-octadecenoyl)-sn-glycero-3-phosphate + CTP + H(+) = 1-octadecanoyl-2-(9Z-octadecenoyl)-sn-glycero-3-cytidine-5'-diphosphate + diphosphate [RHEA:45664]
  1-hexadecanoyl-2-(5Z,8Z,11Z,14Z-eicosatetraenoyl)-sn-glycero-3-phosphate + CTP + H(+) = 1-hexadecanoyl-2-(5Z,8Z,11Z,14Z-eicosatetraenoyl)-sn-glycero-3-cytidine-5'-diphosphate + diphosphate [RHEA:45652]
Step 3 of 3: phosphatidate cytidylyltransferase (EC 2.7.7.41). Genes: CDS1 (A0A2U3UZS8)
  a 1,2-diacyl-sn-glycero-3-phosphate + CTP + H(+) = a CDP-1,2-diacyl-sn-glycerol + diphosphate [RHEA:16229]
  1-octadecanoyl-2-(4Z,7Z,10Z,13Z,16Z,19Z-docosahexaenoyl)-sn-glycero-3-phosphate + CTP + H(+) = 1-octadecanoyl-2-(4Z,7Z,10Z,13Z,16Z,19Z-docosahexaenoyl)-sn-glycero-3-cytidine-5'-diphosphate + diphosphate [RHEA:45668]
  1-hexadecanoyl-2-(5Z,8Z,11Z,14Z-eicosatetraenoyl)-sn-glycero-3-phosphate + CTP + H(+) = 1-hexadecanoyl-2-(5Z,8Z,11Z,14Z-eicosatetraenoyl)-sn-glycero-3-cytidine-5'-diphosphate + diphosphate [RHEA:45652]
  1,2-di-(9Z-octadecenoyl)-sn-glycero-3-phosphate + CTP + H(+) = 1,2-di-(9Z-octadecenoyl)-sn-glycero-3-cytidine-5'-diphosphate + diphosphate [RHEA:45676]
  1-octadecanoyl-2-(5Z,8Z,11Z,14Z-eicosatetraenoyl)-sn-glycero-3-phosphate + CTP + H(+) = 1-octadecanoyl-2-(5Z,8Z,11Z,14Z-eicosatetraenoyl)-sn-glycero-3-cytidine-5'-diphosphate + diphosphate [RHEA:45648]
  1,2-di-(9Z,12Z-octadecadienoyl)-sn-glycero-3-phosphate + CTP + H(+) = 1,2-di-(9Z,12Z-octadecadienoyl)-sn-glycero-3-cytidine-5'-diphosphate + diphosphate [RHEA:45672]
  1,2-di-(5Z,8Z,11Z,14Z)-eicosatetraenoyl-sn-glycero-3-phosphate + CTP + H(+) = 1,2-di-(5Z,8Z,11Z,14Z-eicosatetraenoyl)-sn-glycero-3-cytidine-5'-diphosphate + diphosphate [RHEA:45656]
  1-octadecanoyl-2-(9Z-octadecenoyl)-sn-glycero-3-phosphate + CTP + H(+) = 1-octadecanoyl-2-(9Z-octadecenoyl)-sn-glycero-3-cytidine-5'-diphosphate + diphosphate [RHEA:45664]
  1-octadecanoyl-2-(9Z,12Z-octadecadienoyl)-sn-glycero-3-phosphate + CTP + H(+) = 1-octadecanoyl-2-(9Z,12Z-octadecadienoyl)-sn-glycero-3-cytidine-5'-diphosphate + diphosphate [RHEA:45660]
Step 3 of 3: phosphatidate cytidylyltransferase (EC 2.7.7.41). Genes: CDS1 (A0A2U4AMM5)
  a 1,2-diacyl-sn-glycero-3-phosphate + CTP + H(+) = a CDP-1,2-diacyl-sn-glycerol + diphosphate [RHEA:16229]
  1,2-di-(9Z-octadecenoyl)-sn-glycero-3-phosphate + CTP + H(+) = 1,2-di-(9Z-octadecenoyl)-sn-glycero-3-cytidine-5'-diphosphate + diphosphate [RHEA:45676]
  1-octadecanoyl-2-(9Z-octadecenoyl)-sn-glycero-3-phosphate + CTP + H(+) = 1-octadecanoyl-2-(9Z-octadecenoyl)-sn-glycero-3-cytidine-5'-diphosphate + diphosphate [RHEA:45664]
  1-octadecanoyl-2-(5Z,8Z,11Z,14Z-eicosatetraenoyl)-sn-glycero-3-phosphate + CTP + H(+) = 1-octadecanoyl-2-(5Z,8Z,11Z,14Z-eicosatetraenoyl)-sn-glycero-3-cytidine-5'-diphosphate + diphosphate [RHEA:45648]
  1-octadecanoyl-2-(4Z,7Z,10Z,13Z,16Z,19Z-docosahexaenoyl)-sn-glycero-3-phosphate + CTP + H(+) = 1-octadecanoyl-2-(4Z,7Z,10Z,13Z,16Z,19Z-docosahexaenoyl)-sn-glycero-3-cytidine-5'-diphosphate + diphosphate [RHEA:45668]
  1,2-di-(5Z,8Z,11Z,14Z)-eicosatetraenoyl-sn-glycero-3-phosphate + CTP + H(+) = 1,2-di-(5Z,8Z,11Z,14Z-eicosatetraenoyl)-sn-glycero-3-cytidine-5'-diphosphate + diphosphate [RHEA:45656]
  1,2-di-(9Z,12Z-octadecadienoyl)-sn-glycero-3-phosphate + CTP + H(+) = 1,2-di-(9Z,12Z-octadecadienoyl)-sn-glycero-3-cytidine-5'-diphosphate + diphosphate [RHEA:45672]
  1-hexadecanoyl-2-(5Z,8Z,11Z,14Z-eicosatetraenoyl)-sn-glycero-3-phosphate + CTP + H(+) = 1-hexadecanoyl-2-(5Z,8Z,11Z,14Z-eicosatetraenoyl)-sn-glycero-3-cytidine-5'-diphosphate + diphosphate [RHEA:45652]
  1-octadecanoyl-2-(9Z,12Z-octadecadienoyl)-sn-glycero-3-phosphate + CTP + H(+) = 1-octadecanoyl-2-(9Z,12Z-octadecadienoyl)-sn-glycero-3-cytidine-5'-diphosphate + diphosphate [RHEA:45660]

Pathway: CDP-diacylglycerol biosynthesis (phospholipid metabolism) in Tursiops truncatus.
